Organism: Microlunatus antarcticus. Proteins placed by automatic annotation (unreviewed entries).

Sub-pathway: L-alanine and anthranilate from L-kynurenine
Step 1 of 1: kynureninase (EC 3.7.1.3). Genes: kynU (FHX39_003357, A0A7W5JY68)
  3-hydroxy-L-kynurenine + H2O = 3-hydroxyanthranilate + L-alanine + H(+) [RHEA:25143]
  L-kynurenine + H2O = anthranilate + L-alanine + H(+) [RHEA:16813]

Pathway: L-kynurenine degradation (amino-acid degradation) in Microlunatus antarcticus.
